XMP biosynthesis via de novo pathway in Caloranaerobacter azorensis DSM 13643

Class: Purine metabolism. Proteins placed by automatic annotation (unreviewed entries).

Sub-pathway: XMP from IMP
Step 1 of 1: IMP dehydrogenase (EC 1.1.1.205). Genes: guaB (SAMN02745135_01814, A0A1M5V8U8)
  IMP + NAD(+) + H2O = XMP + NADH + H(+) [RHEA:11708]
